Prephenate biosynthesis in Duganella phyllosphaerae

Class: Metabolic intermediate biosynthesis. Proteins placed by automatic annotation (unreviewed entries).

Sub-pathway: prephenate from chorismate
Step 1 of 1: chorismate mutase (EC 5.4.99.5); prephenate dehydratase (EC 4.2.1.51). Genes: pheA (DUPY_31810, A0A1E7WHV6)
  chorismate = prephenate [RHEA:13897]
  prephenate + H(+) = 3-phenylpyruvate + CO2 + H2O [RHEA:21648]

Not placed at a step:
Other members. Genes: pheC (DUPY_26510, A0A1E7WKR5)
